Ether lipid metabolism in Leishmania major strain Friedlin
Subsystem of Path2Models BMID000000141763, a genome-scale metabolic model of Leishmania major strain Friedlin. It holds 7 reactions and 5 genes.
The model assigns no subsystems; reactions are grouped by the KEGG pathway of their KEGG reaction, so a group may be only a fragment of its pathway. Arrows are two-way because the pipeline did not curate directions.

1. 1-Acyl-glycerone-3-phosphate:long-chain-alcohol O-3-phospho-2-oxopropanyltransferase, EC 2.5.1.26
   1-acylglycerone 3-phosphate + fatty alcohol ⇌ Long-chain acid anion + O-alkylglycerone phosphate  (intracellular)
   Genes: ADS1

2. 1-Alkyl-2-acyl-sn-glycero-3-phosphate phosphohydrolase, EC 3.1.3.4
   H2O + 2-Acyl-1-alkyl-sn-glycero-3-phosphate ⇌ 2 H(+) + phosphate + 1-alkyl-2-acyl-sn-glycerol  (intracellular)
   Genes: LMJF_18_0440 or LMJF_06_0830

3. CDPethanolamine:1-alkyl-2-acylglycerol ethanolaminephosphotransferase, EC 2.7.8.1
   CDP-ethanolamine(1-) + 1-alkyl-2-acyl-sn-glycerol ⇌ CMP + 1-alkyl-2-acyl-sn-glycero-3-phosphoethanolamine  (intracellular)
   Genes: LMJF_36_5900

4. 1-Alkyl-2-acetyl-sn-glycero-3-phosphocholine acetohydrolase, EC 3.1.1.47
   H(+) + 1-alkyl-sn-glycero-3-phosphocholine + acetate ⇌ 1-alkyl-2-acetyl-sn-glycero-3-phosphocholine + H2O  (intracellular)
   Genes: LMJF_35_3020

5. Acetyl-CoA:1-alkyl-sn-glycero-3-phosphocholine 2-O-acetyltransferase, EC 2.3.1.67
   1-alkyl-sn-glycero-3-phosphocholine + acetyl-CoA(4-) ⇌ CoA + 1-alkyl-2-acetyl-sn-glycero-3-phosphocholine  (intracellular)
   Genes: LMJF_35_3020

6. R07384, EC 2.7.8.1
   H(+) + 1-(alk-1-enyl)-2-acyl-sn-glycero-3-phosphoethanolamine + CMP ⇌ 1-O-(alk-1-enyl)-2-O-acylglycerol + CDP-ethanolamine(1-)  (intracellular)
   Genes: LMJF_36_5900

7. Plasmenylethanolamine ethanolamine phosphohydrolase, EC 3.1.4.3
   H(+) + phosphoethanolamine + 1-O-(alk-1-enyl)-2-O-acylglycerol ⇌ 1-(alk-1-enyl)-2-acyl-sn-glycero-3-phosphoethanolamine + H2O  (intracellular)
   Genes: LMJF_36_5900

Genes: ADS1, LMJF_18_0440, LMJF_06_0830, LMJF_36_5900, LMJF_35_3020